# RNA processing > messenger ribonucleoparticle (mRNP) export > TREX/THO mRNP trafficking complex > regulatory mRNA export factor (SDE5)

Organism: Tarenaya hassleriana
Source: MapMan bin assignment (PLAZA 5.0)

Genes assigned to this bin (2):
- THA.LOC104799394
- THA.LOC104818068

Identifier: 16.10.1.5
Parent bin: RNA processing > messenger ribonucleoparticle (mRNP) export > TREX/THO mRNP trafficking complex
